# Wnt signaling pathway - Larus michahellis (yellow-legged gull)
KEGG pathway lmic04310
Organism: Larus michahellis (yellow-legged gull) (Eukaryotes > Animals > Birds > other Neoaves)
Genes are placed on KEGG's reference pathway by orthology. The organism may not use every step.
Only part of this genome's gene assignments is listed here.
Class: Environmental Information Processing > Signal transduction

Wnt proteins are secreted morphogens that are required for basic developmental processes, such as cell-fate specification, progenitor-cell proliferation and the control of asymmetric cell division, in many different species and organs. There are at least three different Wnt pathways: the canonical pathway, the planar cell polarity (PCP) pathway and the Wnt/Ca2+ pathway. In the canonical Wnt pathway, the major effect of Wnt ligand binding to its receptor is the stabilization of cytoplasmic beta-catenin through inhibition of the bea-catenin degradation complex. Beta-catenin is then free to enter the nucleus and activate Wnt-regulated genes through its interaction with TCF (T-cell factor) family transcription factors and concomitant recruitment of coactivators. Planar cell polarity (PCP) signaling leads to the activation of the small GTPases RHOA (RAS homologue gene-family member A) and RAC1, which activate the stress kinase JNK (Jun N-terminal kinase) and ROCK (RHO-associated coiled-coil-containing protein kinase 1) and leads to remodelling of the cytoskeleton and changes in cell adhesion and motility. WNT-Ca2+ signalling is mediated through G proteins and phospholipases and leads to transient increases in cytoplasmic free calcium that subsequently activate the kinase PKC (protein kinase C) and CAMKII (calcium calmodulin mediated kinase II) and the phosphatase calcineurin.

Interactions and regulation (reference wiring, genes placed by orthology)
  Key: -> activation, -| inhibition, => induced expression, =| repressed expression, --- binding, -+- dissociation, ..> indirect effect, -/- lost interaction, ... state change.
  RSPO1 group (RSPO1, RSPO2, RSPO3, RSPO4) is linked to LGR4/LGR5/LGR6 (relation type not given)
  RSPO1 group -| RNF43; ZNRF3
  ZNRF3 -| FZD2 group (FZD2, FZD3, FZD4, FZD8, FZD5, FZD6, FZD1, FZD7, FZD9, FZD10)
  FZD2 group ..> DVL3/DVL1
  DVL3/DVL1 -| GSK3B
  DVL3/DVL1 --- CSNK2B
  GSK3B --- 141738445 [FRAT2]
  GSK3B -| CTNNB1 (phosphorylation)
  141738445 [FRAT2] --- DVL3/DVL1
  CTNNB1 -> TCF7/TCF7L2/LEF1
  TCF7/TCF7L2/LEF1 => MYC; JUN; CCND1/CCND2/CCND3; PPARD; MMP7
  RNF43 -| FZD2 group
  NOTUM -| WNT2B group (WNT2B, WNT2, WNT4, WNT5B, WNT5A, WNT6, WNT7B, WNT7A, WNT8A, WNT9B, WNT9A, WNT10A, WNT11, WNT16, WNT1, 141745307 [WNT4], 141748873 [WNT11])
  WNT2B group -> FZD2 group; LRP5/LRP6
  LRP5/LRP6 --- FZD2 group
  SFRP1 group (SFRP1, SFRP2, FRZB, SFRP4) -| WNT2B group; FZD2 group
  PRKACB --- PSEN1
  PRKACB -| GSK3B
  PRKACB phosphorylates CTNNB1
  PSEN1 -> CTNNB1
  CSNK1A1 --- AXIN1/AXIN2; CTNNB1
  AXIN1/AXIN2 --- CSNK1E; DVL3/DVL1; GSK3B; APC2/APC/141735603 [APC]; CTNNB1
  APC2/APC/141735603 [APC] --- CTNNB1; DVL3/DVL1
  LZTS2 -| CTNNB1
  MAP3K7 phosphorylates NLK
  NLK -| TCF7/TCF7L2/LEF1 (phosphorylation)
  RUVBL1 --- TCF7/TCF7L2/LEF1; CTNNB1
  SMAD4/141734437 [SMAD4] -> TCF7/TCF7L2/LEF1
  EP300/CREBBP --- TCF7/TCF7L2/LEF1
  WIF1 -| WNT2B group
  DKK2 -| LRP5/LRP6
  SOST -| LRP5/LRP6
  BAMBI -> LRP5/LRP6; FZD2 group (binding/association)
  BAMBI -> DVL3/DVL1
  APCDD1/APCDD1L -| WNT2B group; LRP5/LRP6
  NKD1 -> DVL3/DVL1
  NKD1 -| DVL3/DVL1
  DVL3/DVL1 ..> RAC1/RAC2/RAC3
  DVL3/DVL1 --- VANGL2/VANGL1; PRICKLE1/PRICKLE2
  PRICKLE1/PRICKLE2 --- VANGL2/VANGL1
  RAC1/RAC2/RAC3 -> MAPK10/MAPK8/MAPK9
  APC2/APC/141735603 [APC] --- SKP1
  SKP1 --- TBL1XR1/TBL1X
  TBL1XR1/TBL1X --- APC2/APC/141735603 [APC]
  TBL1XR1/TBL1X ubiquitinates CTNNB1
  SIAH1 --- CACYBP; CTNNB1
  CACYBP --- SKP1
  BTRC/FBXW11 ubiquitinates CTNNB1
  BTRC/FBXW11 --- SKP1
  SKP1 --- CUL1
  CUL1 --- RBX1
  CTNNBIP1 -| CTNNB1
  CTBP1/CTBP2/141750048 [CTBP] -| TCF7/TCF7L2/LEF1
  TLE2/TLE3/141734213 [GRO] -| TCF7/TCF7L2/LEF1
  CTNND2 -| TCF7/TCF7L2/LEF1
  RHOA ..> MAPK10/MAPK8/MAPK9
  RHOA -+- DAAM2/DAAM1
  RHOA -> ROCK2
  DAAM2/DAAM1 --- DVL3/DVL1
  WNT11/141748873 [WNT11] -> FZD2 group
  FZD2 group --- GPC4; ROR1/ROR2; RYK
  INVS --- DVL3/DVL1
  WNT5B/WNT5A -> FZD2 group
  FZD2 group ..> PLCB4/PLCB1/PLCB2
  PLCB4/PLCB1/PLCB2 is linked to CAMK2B group (CAMK2B, CAMK2D, CAMK2G, CAMK2A), PPP3CC group (PPP3CC, PPP3CA, PPP3CB, PPP3R1) and PRKCA/PRKCB via Calcium cation
  PPP3CC group dephosphorylates NFATC1/NFATC2/NFATC3

Genes
  WNT2B (141733788): wingless-type MMTV integration site family, member 2 [K00182]
  WNT2 (141748986): wingless-type MMTV integration site family, member 2 [K00182]
  WNT4 (141732146): wingless-type MMTV integration site family, member 4 [K00408]
  141745307: wingless-type MMTV integration site family, member 4 [K00408]
  WNT5B (141742297): wingless-type MMTV integration site family, member 5 [K00444]
  WNT5A (141749413): wingless-type MMTV integration site family, member 5 [K00444]
  WNT6 (141746367): wingless-type MMTV integration site family, member 6 [K00445]
  WNT7B (141744449): wingless-type MMTV integration site family, member 7 [K00572]
  WNT7A (141749213): wingless-type MMTV integration site family, member 7 [K00572]
  WNT8A (141749881): protein Wnt-8a [K00714]
  WNT9B (141732780): wingless-type MMTV integration site family, member 9 [K01064]
  WNT9A (141738554): wingless-type MMTV integration site family, member 9 [K01064]
  WNT10A (141746363): wingless-type MMTV integration site family, member 10 [K01357]
  WNT11 (141737522): wingless-type MMTV integration site family, member 11 [K01384]
  141748873: wingless-type MMTV integration site family, member 11 [K01384]
  MMP7 (141737960): matrix metalloproteinase-7 (matrilysin, uterine) [K01397; EC 3.4.24.23]
  WNT16 (141747896): wingless-type MMTV integration site family, member 16 [K01558]
  WIF1 (141737698): WNT inhibitory factor 1 [K01691]
  APC2 (141734088): adenomatosis polyposis coli protein [K02085]
  141735603: adenomatosis polyposis coli protein [K02085]
  APC (141736560): adenomatosis polyposis coli protein [K02085]
  CTNNB1 (141738990): catenin beta 1 [K02105]
  AXIN1 (141747411): axin 1 [K02157]
  DKK2 (141744103): dickkopf 1/2/4 [K02165]
  SFRP1 (141733340): secreted frizzled-related protein 1 [K02166]
  SFRP2 (141744226): secreted frizzled-related protein 2 [K02176]
  SFRP4 (141739014): secreted frizzled-related protein 4 [K02185]
  FZD2 (141732710): frizzled 2 [K02235]
  FZD3 (141741445): frizzled 3 [K02329]
  DVL3 (141744761): segment polarity protein dishevelled [K02353]
  DVL1 (141751900): segment polarity protein dishevelled [K02353]
  FZD4 (141737572): frizzled 4 [K02354]
  FZD8 (141738645): frizzled 5/8 [K02375]
  FZD5 (141746735): frizzled 5/8 [K02375]
  FZD6 (141739748): frizzled 6 [K02376]
  FZD1 (141738752): frizzled 1/7 [K02432]
  FZD7 (141746659): frizzled 1/7 [K02432]
  TCF7 (141749677): transcription factor 7 [K02620]
  PRKCA (141751399): (RefSeq) protein kinase C alpha type isoform X1 [K02677; EC 2.7.11.13]
  FZD9 (141746644): frizzled 9/10 [K02842]
  FZD10 (141750653): frizzled 9/10 [K02842]
  LRP5 (141742677): (RefSeq) low-density lipoprotein receptor-related protein 5 isoform X1 [K03068]
  LRP6 (141744338): (RefSeq) low-density lipoprotein receptor-related protein 6 isoform X1 [K03068]
  GSK3B (141746054): glycogen synthase kinase 3 beta [K03083; EC 2.7.11.26]
  SKP1 (141749678): (RefSeq) S-phase kinase-associated protein 1 [K03094]
  141738445: frequently rearranged in advanced T-cell lymphomas 2 [K03096]
  CSNK2B (141737064): casein kinase II subunit beta [K03115]
  WNT1 (141733894): wingless-type MMTV integration site family, member 1 [K03209]
  NKD1 (141741914): naked cuticle [K03213]
  CUL1 (141739086): cullin 1 [K03347]
  BTRC (141744365): F-box and WD-40 domain protein 1/11 [K03362]
  FBXW11 (141749655): F-box and WD-40 domain protein 1/11 [K03362]
  RBX1 (141739984): E3 ubiquitin-protein ligase RBX1 [K03868; EC 2.3.2.32]
  LGR5 (141738093): leucine-rich repeat-containing G protein-coupled receptor 5 [K04308]
  LGR4 (141742853): leucine-rich repeat-containing G protein-coupled receptor 4 [K04309]
  PRKACB (141748005): protein kinase A [K04345; EC 2.7.11.11]
  PPP3CC (141733356): serine/threonine-protein phosphatase 2B catalytic subunit [K04348; EC 3.1.3.16]
  PPP3CA (141744147): serine/threonine-protein phosphatase 2B catalytic subunit [K04348; EC 3.1.3.16]
  PPP3CB (141744481): serine/threonine-protein phosphatase 2B catalytic subunit [K04348; EC 3.1.3.16]
  MYC (141739819): Myc proto-oncogene protein [K04377]
  AXIN2 (141751382): axin 2 [K04385]
  RAC1 (141747767): (RefSeq) ras-related C3 botulinum toxin substrate 1 [K04392]
  MAP3K7 (141741145): mitogen-activated protein kinase kinase kinase 7 [K04427; EC 2.7.11.25]
  MAPK10 (141744006): mitogen-activated protein kinase 8/9/10 (c-Jun N-terminal kinase) [K04440; EC 2.7.11.24]
  MAPK8 (141744685): mitogen-activated protein kinase 8/9/10 (c-Jun N-terminal kinase) [K04440; EC 2.7.11.24]
  MAPK9 (141749674): mitogen-activated protein kinase 8/9/10 (c-Jun N-terminal kinase) [K04440; EC 2.7.11.24]
  NFATC1 (141739115): nuclear factor of activated T-cells, cytoplasmic 1 [K04446]
  JUN (141747059): transcription factor AP-1 [K04448]
  NLK (141746811): nemo like kinase [K04468; EC 2.7.11.24]
  TCF7L2 (141745243): transcription factor 7-like 2 [K04491]
  LEF1 (141743831): lymphoid enhancer-binding factor 1 [K04492]
  CTNNBIP1 (141751877): beta-catenin-interacting protein 1 (inhibitor of beta-catenin and Tcf-4) [K04493]
  CTBP1 (141743366): (RefSeq) C-terminal-binding protein 1 isoform X1 [K04496; EC 1.1.1.428]
  CTBP2 (141745303): (RefSeq) C-terminal-binding protein 2 isoform X1 [K04496; EC 1.1.1.428]
  141750048: C-terminal-binding protein 2-like isoform X1 [K04496; EC 1.1.1.428]
  TLE2 (141734078): transducin-like enhancer protein 2 isoform X1 [K04497]
  141734213: transducin-like enhancer protein 1 isoform X1 [K04497]
  TLE3 (141748319): transducin-like enhancer protein 3 isoform X1 [K04497]
  EP300 (141739968): E1A/CREB-binding protein [K04498; EC 2.3.1.48]
  CREBBP (141748002): E1A/CREB-binding protein [K04498; EC 2.3.1.48]
  RUVBL1 (141749447): RuvB-like protein 1 [K04499; EC 5.6.2.4]
  141734437: mothers against decapentaplegic homolog 4 [K04501]
  SMAD4 (141736500): mothers against decapentaplegic homolog 4 [K04501]
  CCND1 (141742873): G1/S-specific cyclin-D1 [K04503]
  PPARD (141733600): peroxisome proliferator-activated receptor delta [K04504]
  PSEN1 (141742447): presenilin 1 [K04505; EC 3.4.23.-]
  SIAH1 (141741905): E3 ubiquitin-protein ligase SIAH1 [K04506; EC 2.3.2.27]
  CACYBP (141747275): calcyclin binding protein [K04507]
  TBL1XR1 (141744503): transducin (beta)-like 1 [K04508]
  TBL1X (141750885): transducin (beta)-like 1 [K04508]
  VANGL2 (141734723): vang-like [K04510]
  VANGL1 (141746145): vang-like [K04510]
  PRICKLE1 (141733715): prickle [K04511]
  PRICKLE2 (141749283): prickle [K04511]
  DAAM2 (141740669): dishevelled associated activator of morphogenesis [K04512]
  DAAM1 (141742137): dishevelled associated activator of morphogenesis [K04512]
  RHOA (141749308): (RefSeq) transforming protein RhoA [K04513]
  CAMK2B (141733490): calcium/calmodulin-dependent protein kinase (CaM kinase) II [K04515; EC 2.7.11.17]
  CAMK2D (141743724): calcium/calmodulin-dependent protein kinase (CaM kinase) II [K04515; EC 2.7.11.17]
  CAMK2G (141744722): calcium/calmodulin-dependent protein kinase (CaM kinase) II [K04515; EC 2.7.11.17]
  CAMK2A (141750005): calcium/calmodulin-dependent protein kinase (CaM kinase) II [K04515; EC 2.7.11.17]
  CELSR1 (141742904): cadherin EGF LAG seven-pass G-type receptor 1 [K04600]
  CELSR3 (141749328): cadherin EGF LAG seven-pass G-type receptor 3 [K04602]
  ROR1 (141747683): receptor tyrosine kinase-like orphan receptor 1 [K05122; EC 2.7.10.1]
  ROR2 (141736351): receptor tyrosine kinase-like orphan receptor 2 [K05123; EC 2.7.10.1]
  RYK (141744742): RYK receptor-like tyrosine kinase [K05128; EC 2.7.10.1]
  PLCB4 (141740206): (RefSeq) 1-phosphatidylinositol 4,5-bisphosphate phosphodiesterase beta-4 isoform X1 [K05858; EC 3.1.4.11]
  PLCB1 (141740207): (RefSeq) 1-phosphatidylinositol 4,5-bisphosphate phosphodiesterase beta-1 isoform X1 [K05858; EC 3.1.4.11]
  PLCB2 (141742982): (RefSeq) 1-phosphatidylinositol 4,5-bisphosphate phosphodiesterase beta-2 isoform X1 [K05858; EC 3.1.4.11]
  PPP3R1 (141740479): serine/threonine-protein phosphatase 2B regulatory subunit [K06268]
  RAC2 (141737760): Ras-related C3 botulinum toxin substrate 2 [K07860]
  RAC3 (141751378): Ras-related C3 botulinum toxin substrate 3 [K07861]
  GPC4 (141748195): glypican 4 [K08110]
  LGR6 (141733597): leucine-rich repeat-containing G protein-coupled receptor 6 [K08399]
  CSNK1A1 (141750027): casein kinase 1, alpha [K08957; EC 2.7.11.1]
  CSNK1E (141740436): casein kinase 1, epsilon [K08960; EC 2.7.11.1]
  CCND2 (141744077): G1/S-specific cyclin-D2 [K10151]
  CCND3 (141733612): G1/S-specific cyclin-D3 [K10152]
  BAMBI (141738222): BMP and activin membrane-bound inhibitor [K10162]
  RNF43 (141746435): E3 ubiquitin-protein ligase RNF43 [K15694; EC 2.3.2.27]
  ZNRF3 (141750747): E3 ubiquitin-protein ligase ZNRF3 [K16273; EC 2.3.2.27]
  SOST (141732899): sclerostin [K16834]
  NFATC2 (141750343): nuclear factor of activated T-cells, cytoplasmic 2 [K17332]
  NFATC3 (141741941): nuclear factor of activated T-cells, cytoplasmic 3 [K17333]
  ROCK2 (141741336): Rho-associated protein kinase 2 [K17388; EC 2.7.11.39]
  RSPO1 (141733039): R-spondin 1 [K19471]
  INVS (141739355): inversin [K19626]
  PRKCB (141747800): classical protein kinase C beta type [K19662; EC 2.7.11.13]
  NOTUM (141751253): O-palmitoleoyl-L-serine hydrolase [K19882; EC 3.1.1.98]
  ANKRD6 (141741153): ankyrin repeat domain-containing protein 6 [K21435]
  CCN4 (141738460): (RefSeq) CCN family member 4 [K22471]
  RSPO2 (141739760): R-spondin 2 [K23097]
  RSPO3 (141741012): R-spondin 3 [K23098]
  RSPO4 (141750379): R-spondin 4 [K23099]
  CBY1 (141740398): protein chibby 1 [K23402]
  CTNND2 (141739277): catenin delta-2 [K23491]
  SMAD3 (141748356): mothers against decapentaplegic homolog 3 [K23605]
  FRZB (141746459): secreted frizzled-related protein 3 [K25481]
  CCDC88C (141742295): protein Daple [K25811]
  APCDD1 (141739423): protein APCDD1 [K25812]
  APCDD1L (141750505): protein APCDD1 [K25812]
  LZTS2 (141744467): leucine zipper putative tumor suppressor 2 [K26471]
  MCC (141735839): colorectal mutant cancer protein [K26734]
